Phospholipid metabolism in Acanthisitta chloris

Class: Lipid metabolism. Proteins placed by automatic annotation (unreviewed entries).

Member: phosphatidate phosphatase (EC 3.1.3.4); diacylglycerol diphosphate phosphatase (EC 3.6.1.75). Genes: N310_12594 (A0A091MZE2)
  a 1,2-diacyl-sn-glycero-3-phosphate + H2O = a 1,2-diacyl-sn-glycerol + phosphate [RHEA:27429]
  1-(9Z-octadecenoyl)-sn-glycero-3-phosphate + H2O = 1-(9Z-octadecenoyl)-sn-glycerol + phosphate [RHEA:39835]
  a 1,2-diacyl-sn-glycerol 3-diphosphate + H2O = a 1,2-diacyl-sn-glycero-3-phosphate + phosphate + H(+) [RHEA:27449]
  1,2-dioctanoyl-sn-glycero-3-diphosphate + H2O = 1,2-dioctanoyl-sn-glycero-3-phosphate + phosphate + H(+) [RHEA:42856]
  1,2-dioctanoyl-sn-glycero-3-phosphate + H2O = 1,2-dioctanoyl-sn-glycerol + phosphate [RHEA:42860]
Member: phosphatidate phosphatase (EC 3.1.3.4); diacylglycerol diphosphate phosphatase (EC 3.6.1.75); 2-lysophosphatidate phosphatase (EC 3.1.3.106). Genes: N310_12458 (A0A091N7B1)
  a 1,2-diacyl-sn-glycero-3-phosphate + H2O = a 1,2-diacyl-sn-glycerol + phosphate [RHEA:27429]
  1,2-di-(9Z-octadecenoyl)-sn-glycero-3-phosphate + H2O = 1,2-di-(9Z-octadecenoyl)-sn-glycerol + phosphate [RHEA:43244]
  an N-acylsphing-4-enine 1-phosphate + H2O = an N-acylsphing-4-enine + phosphate [RHEA:33743]
  (9Z)-octadecenoyl-sn-glycero-3-phosphate + H2O = (9Z-octadecenoyl)-glycerol + phosphate [RHEA:50884]
  a monoacyl-sn-glycero-3-phosphate + H2O = a monoacylglycerol + phosphate [RHEA:46736]
  N-(9Z-octadecenoyl)-ethanolamine phosphate + H2O = N-(9Z-octadecenoyl) ethanolamine + phosphate [RHEA:62160]
  sphing-4-enine 1-phosphate + H2O = sphing-4-enine + phosphate [RHEA:27518]
  N-(octanoyl)-sphing-4-enine-1-phosphate + H2O = N-octanoylsphing-4-enine + phosphate [RHEA:62040]
  1,2-dihexadecanoyl-sn-glycero-3-phosphate + H2O = 1,2-dihexadecanoyl-sn-glycerol + phosphate [RHEA:43236]
  a 1,2-diacyl-sn-glycerol 3-diphosphate + H2O = a 1,2-diacyl-sn-glycero-3-phosphate + phosphate + H(+) [RHEA:27449]
  1-(9Z-octadecenoyl)-sn-glycero-3-phosphate + H2O = 1-(9Z-octadecenoyl)-sn-glycerol + phosphate [RHEA:39835]
  a 1-acyl-sn-glycero-3-phosphate + H2O = a 1-acyl-sn-glycerol + phosphate [RHEA:33155]
  1-hexadecanoyl-2-(9Z-octadecenoyl)-sn-glycero-3-phosphate + H2O = 1-hexadecanoyl-2-(9Z-octadecenoyl)-sn-glycerol + phosphate [RHEA:41255]
Other members. Genes: N310_09476 (A0A091MSS3), N310_09692 (A0A091NC31)
